Tetrahydrofolate interconversion in Seriola dumerili

Class: One-carbon metabolism. Proteins placed by automatic annotation (unreviewed entries).

Member: glycine hydroxymethyltransferase (EC 2.1.2.1). Genes: ENSSDUG00000018925.1 (A0A3B4V665), ENSSDUG00000019474.1 (A0A3B4V8D2), ENSSDUG00000020246.1 (A0A3B4VBK9)
  (6R)-5,10-methylene-5,6,7,8-tetrahydrofolate + glycine + H2O = (6S)-5,6,7,8-tetrahydrofolate + L-serine [RHEA:15481]
Member: methylenetetrahydrofolate reductase (NADPH) (EC 1.5.1.53); methylenetetrahydrofolate reductase [NAD(P)H] (EC 1.5.1.20). Genes: ENSSDUG00000001815.1 (A0A3B4T8C8)
  (6S)-5-methyl-5,6,7,8-tetrahydrofolate + NADP(+) = (6R)-5,10-methylene-5,6,7,8-tetrahydrofolate + NADPH + H(+) [RHEA:19817]
Member: methenyltetrahydrofolate cyclohydrolase (EC 3.5.4.9); formate--tetrahydrofolate ligase (EC 6.3.4.3). Genes: ENSSDUG00000010571.1 (A0A3B4U7K6)
  (6R)-5,10-methenyltetrahydrofolate + H2O = (6R)-10-formyltetrahydrofolate + H(+) [RHEA:23700]
  (6S)-5,6,7,8-tetrahydrofolate + formate + ATP = (6R)-10-formyltetrahydrofolate + ADP + phosphate [RHEA:20221]
Other members. Genes: ENSSDUG00000019009.1 (A0A3B4V6D8)
